Polyketide sugar unit biosynthesis - Corynebacterium efficiens
KEGG pathway cef00523
Organism: Corynebacterium efficiens (Prokaryotes > Bacteria > Actinomycetota > Corynebacterium)
Projected from a reference pathway through KEGG orthologs, so not all of it need apply to this organism.
Class: Metabolism > Metabolism of terpenoids and polyketides

dTDP-L-Rha biosynthesis, Glc-1P => dTDP-L-Rha (module M00793, complete in this genome):
Step 1: D-Glucose 1-phosphate => dTDP-glucose. dTTP + D-Glucose 1-phosphate <=> Diphosphate + dTDP-glucose (R02328, EC 2.7.7.24). Catalysed by glucose-1-phosphate thymidylyltransferase: CE0342.
Step 2: dTDP-glucose => dTDP-4-oxo-6-deoxy-D-glucose. dTDP-glucose <=> dTDP-4-oxo-6-deoxy-D-glucose + H2O (R06513, EC 4.2.1.46). Catalysed by dTDP-glucose 4,6-dehydratase: CE0344.
Step 3: dTDP-4-oxo-6-deoxy-D-glucose <=> dTDP-4-dehydro-beta-L-rhamnose (R06514, EC 5.1.3.13). Catalysed by dTDP-4-dehydrorhamnose 3,5-epimerase/reductase: CE0343.
Step 4: dTDP-4-dehydro-beta-L-rhamnose => dTDP-L-rhamnose. dTDP-L-rhamnose + NADP+ <=> dTDP-4-dehydro-beta-L-rhamnose + NADPH + H+ (R02777, EC 1.1.1.133). Catalysed by dTDP-4-dehydrorhamnose 3,5-epimerase/reductase: CE0343.

Modules complete in this genome:
dTDP-L-Rha biosynthesis, Glc-1P => dTDP-L-Rha (M00793)
